L-proline degradation into L-glutamate in Nonomuraea maritima

Class: Amino-acid degradation. Proteins placed by automatic annotation (unreviewed entries).

Sub-pathway: L-glutamate from L-proline
Step 1 of 2: proline dehydrogenase (EC 1.5.5.2). Genes: SAMN05421874_116126 (A0A1G9HP43), SAMN05421874_12447 (A0A1G9L7B7)
  L-proline + a quinone = (S)-1-pyrroline-5-carboxylate + a quinol + H(+) [RHEA:23784]
Step 2 of 2: L-glutamate gamma-semialdehyde dehydrogenase (EC 1.2.1.88). Genes: SAMN05421874_116125 (A0A1G9HNU6)
  L-glutamate 5-semialdehyde + NAD(+) + H2O = L-glutamate + NADH + 2 H(+) [RHEA:30235]
